# External stimuli response > symbiont > symbiosis signalling pathway > CCaMK-IPD3 kinase complex

Organism: Aquilegia oxysepala
Source: MapMan bin assignment (PLAZA 5.0)

External stimuli response > symbiont > symbiosis signalling pathway > CCaMK-IPD3 kinase complex > component CCaMK (1):
Aqoxy1G04298

External stimuli response > symbiont > symbiosis signalling pathway > CCaMK-IPD3 kinase complex > component IPD3/CYCLOPS (1):
Aqoxy3G02024

Identifier: 26.10.1.5
Parent bin: External stimuli response > symbiont > symbiosis signalling pathway
Child terms with annotated genes: External stimuli response > symbiont > symbiosis signalling pathway > CCaMK-IPD3 kinase complex > component CCaMK (1); External stimuli response > symbiont > symbiosis signalling pathway > CCaMK-IPD3 kinase complex > component IPD3/CYCLOPS (1)
